(1,4)-β-D-xylan degradation

Organism: Oryza sativa japonica
Source: OryzaCyc PMN 17 (computationally predicted pathway/genome database)

Identifier: PWY-6717
Pathway class: Glycan Pathways; Xylan Degradation
References: PMID 9118232, 15944805, 21120468

Summary:
Supporting evidence for this pathway in Oryza sativa Japonica Group: Enzyme(s) that catalyzes one or more of the key reactions in this pathway were predicted in Oryza sativa Japonica Group. Summary from MetaCyc: Xylan is found in the cell walls of plants and some green and red algae, and is the major constituent of hemicellulose. The most common type of xylan is by far a (1→4)-β-D-xylan, a linear polymer of β-D-xylopyranose residues linked by (1→4) glycosidic bonds. This polysaccharide backbone is often decorated by additional sugars, forming complex polymers such as arabinoxylan and glucuronoxylan. Arabinoxylans have been identified in wheat, rye, barley, oat, rice, and sorghum, as well as in some less common plants, including pangola grass, bamboo shoots and rye grass. Glucuronoxylans and glucuronoarabinoxylans are located mainly in the secondary wall and function as an adhesive by forming covalent and non-covalent bonds with lignin, cellulose, and other polymers essential to the integrity of the cell wall. Angiosperm (hardwood) glucuronoxylans also have a high rate of substitution (70–80%) by acetyl groups, at position 2 and/or 3 of the β-D-xylopyranosyl. The degradation of cell wall is immensely important in industrial production as a supplement in animal feed, food and beverages, textiles, bleaching and production of biofuels. The main enzymes involved in xylan degradation are the xylanases. These enzymes are produced mainly by microorganisms that break down plant cell walls, but are also present in marine algae, protozoans, crustaceans, insects, snails and seeds of land plants [PMID 9118232]. The principle source of xylanases for the industry are filamentous fungi, since they secrete these enzymes into the medium and their xylanase levels are very high [PMID 15944805]. In recent years there has been a focus on xylanases from extremophiles that can withstand high temperatures and extreme pH found during industrial processes [PMID 21120468]. Due to the complex structure of xylan polymers, degradation requires a number of different types of enzymes working in tandem. These include endoxylanases (EC 3.2.1.8, endo-1,4-β-xylanase; EC 3.2.1.136, glucuronoarabinoxylan endo-1,4-β-xylanase), β-xylosidases (EC 3.2.1.156, oligosaccharide reducing-end xylanase; EC 3.2.1.37, xylan 1,4-β-xylosidase), ferulate esterases (EC 3.1.1.73), acetylxylan esterases (EC 3.1.1.72), α-glucuronidases (EC 3.2.1.139), arabinases (EC 3.2.1.99 and arabinofuranosidases (EC 3.2.1.55).

Reaction steps:
1. a (1→4)-β-D-xylan + n H2O => n (1->4)-β-D-xylan oligosaccharide (EC 3.2.1, 3.2.1, 3.2.1.8, 3.2.1; 3.2.1.8-RXN)
   enzyme: enzyme, encoded by Os03g0672900, Os11g0506150, Os07g0456700, Os01g0134900, Os10g0351600, Os03g0201800, Os05g0319900, Os03g0201901, Os03g0201500, Os05g0298700, Os10g0351700, Os03g0243700, Os05g0304900, Os01g0134800
2. a (1->4)-β-D-xylan oligosaccharide + n H2O => n β-D-xylopyranose (EC 3.2.1.37; 3.2.1.37-RXN)
   enzyme: xylan 1,4-beta-xylosidase, encoded by Os11g0297300, Os11g0673200, Os01g0130400, Os08g0457600, Os11g0297800, Os04g0640700, Os11g0291000, Os09g0442600, Os04g0530700, Os11g0291500

Genes (24): Os03g0672900, Os11g0506150, Os07g0456700, Os01g0134900, Os10g0351600, Os03g0201800, Os05g0319900, Os03g0201901, Os03g0201500, Os05g0298700, Os10g0351700, Os03g0243700, Os05g0304900, Os01g0134800, Os11g0297300, Os11g0673200, Os01g0130400, Os08g0457600, Os11g0297800, Os04g0640700, Os11g0291000, Os09g0442600, Os04g0530700, Os11g0291500
